Gut microbiome atlas model msp_0807: Fatty acid biosynthesis
Organism: unclassified Clostridiales 4 (metagenomic species pangenome msp_0807)
18 reactions.
The model file names no subsystems; reactions are grouped by the subsystem or pathway that their identifiers have in BiGG, VMH, KEGG or MetaCyc, so a group may be only a fragment of its pathway.

- ATP + Acetyl-CoA + H2CO3 <-> ADP + Phosphate + H+ + Malonyl-CoA in the cytosol. Acetyl-CoA:carbon-dioxide ligase (ADP-forming) (EC 6.4.1.2), no gene assigned.
- Malonyl-CoA + ACP <-> CoA + Malonyl-acyl-carrierprotein- in the cytosol. malonyl-ACP:[acyl-carrier-protein] transferase (EC 2.3.1.0, 2.3.1.39, 2.3.1.85, 2.3.1.86), no gene assigned.
- H+ + Octanoyl-ACP + Malonyl-acyl-carrierprotein- -> CO2 + 3-oxodecanoyl-acp + ACP in the cytosol. Octanoyl-[acyl-carrier protein]:malonyl-[acyl-carrier-protein] (EC 2.3.1.41, 2.3.1.85, 2.3.1.86, 2.3.1.179, 2.3.1.180), no gene assigned.
- NADPH + H+ + 3-oxodecanoyl-acp -> NADP + (R)-3-Hydroxydecanoyl-[acyl-carrier protein] in the cytosol. (3R)-3-Hydroxydecanoyl-[acyl-carrier-protein]:NADP+ oxidoreductase (EC 1.1.1.100, 2.3.1.85, 2.3.1.86), no gene assigned.
- H+ + Myristoyl-ACP + Malonyl-acyl-carrierprotein- -> CO2 + 3-oxohexadecanoyl-acp + ACP in the cytosol. Tetradecanoyl-[acyl-carrier protein]:malonyl-[acyl-carrier-protein] (EC 2.3.1.41, 2.3.1.85, 2.3.1.86, 2.3.1.179, 2.3.1.180), no gene assigned.
- NADPH + H+ + 3-oxohexadecanoyl-acp -> NADP + R-3-hydroxypalmitoyl-acyl-carrierprotein- in the cytosol. (3R)-3-Hydroxypalmitoyl-[acyl-carrier-protein]:NADP+ oxidoreductase (EC 1.1.1.100, 2.3.1.85, 2.3.1.86), no gene assigned.
- H+ + Dodecanoyl-ACP + Malonyl-acyl-carrierprotein- -> CO2 + 3-oxotetradecanoyl-acp + ACP in the cytosol. dodecanoyl-[acyl-carrier-protein]:malonyl-[acyl-carrier-protein] (EC 2.3.1.41, 2.3.1.85, 2.3.1.86, 2.3.1.179, 2.3.1.180), no gene assigned.
- NADPH + H+ + 3-oxotetradecanoyl-acp -> NADP + HMA in the cytosol. (3R)-3-Hydroxytetradecanoyl-[acyl-carrier-protein]:NADP+ (EC 1.1.1.100, 2.3.1.85, 2.3.1.86), no gene assigned.
- H+ + Butyryl-ACP + Malonyl-acyl-carrierprotein- -> CO2 + 3-Oxohexanoyl-[acp] + ACP in the cytosol. butyryl-[acyl-carrier protein]:malonyl-[acyl-carrier-protein] (EC 2.3.1.41, 2.3.1.85, 2.3.1.86, 2.3.1.179, 2.3.1.180), no gene assigned.
- NADPH + H+ + 3-Oxohexanoyl-[acp] -> NADP + D-3-Hydroxyhexanoyl-[acp] in the cytosol. (3R)-3-Hydroxyhexanoyl-[acyl-carrier-protein]:NADP+ oxidoreductase (EC 1.1.1.100, 2.3.1.85, 2.3.1.86), no gene assigned.
- H+ + Malonyl-acyl-carrierprotein- + Acetyl-ACP -> CO2 + Acetoacetyl-ACP + ACP in the cytosol. Acyl-[acyl-carrier-protein]:malonyl-[acyl-carrier-protein] (EC 2.3.1.41, 2.3.1.85, 2.3.1.86, 2.3.1.179, 2.3.1.180), no gene assigned.
- NADP + (R)-3-Hydroxybutanoyl-[acyl-carrier protein] <-> NADPH + H+ + Acetoacetyl-ACP in the cytosol. (3R)-3-Hydroxybutanoyl-[acyl-carrier protein]:NADP+ oxidoreductase (EC 1.1.1.100, 2.3.1.85, 2.3.1.86), no gene assigned.
- H+ + Decanoyl-ACP + Malonyl-acyl-carrierprotein- -> CO2 + 3-oxododecanoyl-acp + ACP in the cytosol. Decanoyl-[acyl-carrier protein]:malonyl-[acyl-carrier-protein] (EC 2.3.1.41, 2.3.1.85, 2.3.1.86, 2.3.1.179, 2.3.1.180), no gene assigned.
- NADPH + H+ + 3-oxododecanoyl-acp -> NADP + D-3-Hydroxydodecanoyl-[acp] in the cytosol. (3R)-3-Hydroxydodecanoyl-[acyl-carrier-protein]:NADP+ oxidoreductase (EC 1.1.1.100, 2.3.1.85, 2.3.1.86), no gene assigned.
- H+ + Hexanoyl-ACP + Malonyl-acyl-carrierprotein- -> CO2 + 3-oxooctanoyl-acp + ACP in the cytosol. hexanoyl-[acyl-carrier protein]:malonyl-[acyl-carrier-protein] (EC 2.3.1.41, 2.3.1.85, 2.3.1.86, 2.3.1.179, 2.3.1.180), no gene assigned.
- NADPH + H+ + 3-oxooctanoyl-acp -> NADP + (R)-3-Hydroxyoctanoyl-[acyl-carrier protein] in the cytosol. (3R)-3-Hydroxyoctanoyl-[acyl-carrier-protein]:NADP+ oxidoreductase (EC 1.1.1.100, 2.3.1.85, 2.3.1.86), no gene assigned.
- ATP + CoA + H+ + Palmitate -> PPi + AMP + Palmitoyl-CoA in the cytosol. Palmitate:CoA ligase (AMP-forming) (EC 6.2.1.3), no gene assigned.
- NADPH + H+ + 3-Oxostearoyl-[acp] -> NADP + 3-Hydroxystearoyl-[acp] in the cytosol. 3oxoacyl-acp reductase (c18:0) (EC 1.1.1.100), no gene assigned.